AGORA2 Paenibacillus tuaregi DSM 102801: Glycine, serine, alanine, and threonine metabolism
Organism: Paenibacillus tuaregi DSM 102801
14 reactions and 19 genes.
Reactions are grouped by the subsystem they have in other AGORA2 strains.

1. aspartate kinase, irreversible
   L-aspartate + ATP -> 4-Phospho-L-aspartate + ADP  (cytoplasm)
   Genes: BN6628_RS09835 or BN6628_RS16300

2. aspartate-semialdehyde dehydrogenase, EC 1.2.1.11
   L-Aspartate 4-semialdehyde + NADP+ + phosphate <-> 4-Phospho-L-aspartate + H+ + NADPH  (cytoplasm)
   Genes: BN6628_RS16305

3. choline dehydrogenase, EC 1.1.1.-, 1.1.1.1
   Choline + NAD+ -> betaine aldehyde + H+ + NADH  (cytoplasm)
   Genes: BN6628_RS09705

4. Glycine Hydroxymethyltransferase, Reversible, EC 2.1.2.1
   L-serine + 5,6,7,8-Tetrahydrofolate <-> Glycine + H2O + 5,10-Methylenetetrahydrofolate  (cytoplasm)
   Genes: BN6628_RS12155 or BN6628_RS22290

5. glycine-cleavage complex, EC 1.4.4.2
   Glycine + H+ + Lipoylprotein -> S-Aminomethyldihydrolipoylprotein + CO2  (cytoplasm)
   Genes: BN6628_RS04575 or BN6628_RS04570

6. glycine C-acetyltransferase, EC 2.3.1.29
   Acetyl-CoA + Glycine <-> L-2-amino-3-oxobutanoic acid + CoA  (cytoplasm)
   Genes: BN6628_RS20310

7. homoserine dehydrogenase (NADH), EC 1.1.1.3
   L-homoserine + NAD+ <-> L-Aspartate 4-semialdehyde + H+ + NADH  (cytoplasm)
   Genes: BN6628_RS06630

8. homoserine dehydrogenase (NADPH), EC 1.1.1.3
   L-homoserine + NADP+ <-> L-Aspartate 4-semialdehyde + H+ + NADPH  (cytoplasm)
   Genes: BN6628_RS06630

9. homoserine kinase, EC 2.7.1.39
   ATP + L-homoserine -> ADP + H+ + O-phosphonato-L-homoserine(2-)  (cytoplasm)
   Genes: BN6628_RS06635 or BN6628_RS05435

10. Threonine Synthase, EC 4.2.3.1
   H2O + O-phosphonato-L-homoserine(2-) -> phosphate + L-threonine  (cytoplasm)
   Genes: BN6628_RS05310

11. L-threonine dehydrogenase, EC 1.1.1.103
   NAD+ + L-threonine -> L-2-amino-3-oxobutanoic acid + H+ + NADH  (cytoplasm)
   Genes: BN6628_RS20315

12. L-Threonine Deaminase, EC 4.3.1.19
   L-threonine -> 2-Oxobutanoate + Ammonium  (cytoplasm)
   Genes: BN6628_RS03715

13. 3-Phospho-D-glycerateNAD+ 2-oxidoreductase, EC 1.1.1.95
   3-Phospho-D-glycerate + NAD+ <-> 3-phosphonatooxypyruvate(3-) + H+ + NADH  (cytoplasm)
   Genes: BN6628_RS05945 or BN6628_RS10240

14. Phosphoserine Transaminase, EC 2.6.1.52
   3-phosphonatooxypyruvate(3-) + L-glutamate -> 2-Oxoglutarate + O-Phospho-L-serine  (cytoplasm)
   Genes: BN6628_RS12150 or BN6628_RS19305

Genes: BN6628_RS16305, BN6628_RS09835, BN6628_RS16300, BN6628_RS09705, BN6628_RS04575, BN6628_RS04570, BN6628_RS12155, BN6628_RS22290, BN6628_RS20310, BN6628_RS06630, BN6628_RS06635, BN6628_RS05435, BN6628_RS05945, BN6628_RS10240, BN6628_RS12150, BN6628_RS19305, BN6628_RS20315, BN6628_RS03715, BN6628_RS05310